L-homocysteine biosynthesis in Fusarium floridanum

Class: Amino-acid biosynthesis. Proteins placed by automatic annotation (unreviewed entries).

Sub-pathway: L-homocysteine from S-adenosyl-L-homocysteine
Step 1 of 1: adenosylhomocysteinase (EC 3.13.2.1). Genes: CEP51_016667 (A0A428NIR5)
  S-adenosyl-L-homocysteine + H2O = L-homocysteine + adenosine [RHEA:21708]
